NAD biosynthesis in Nicoliella spurrieriana SGEP1 A5

Genome GCF_023380205.1 (Bacilli); 4 of 9 orthologous groups present.

- PncB, Nicotinate phosphoribosyltransferase (COG1488; EC 6.3.4.21): MOO44_RS02355 (WP_260116838.1, 487 aa)
  5-phospho-alpha-D-ribose 1-diphosphate + nicotinate + ATP + H2O = nicotinate beta-D-ribonucleotide + ADP + phosphate + diphosphate
- NadD, Nicotinate mononucleotide adenylyltransferase (COG1057; EC 2.7.7.18): MOO44_RS07425 (WP_260116502.1, 210 aa)
  nicotinate beta-D-ribonucleotide + ATP + H(+) = deamido-NAD(+) + diphosphate
- NadE, NAD+ synthase (COG0171; EC 6.3.1.5): MOO44_RS02350 (WP_279306813.1, 275 aa)
  deamido-NAD(+) + NH4(+) + ATP = AMP + diphosphate + NAD(+) + H(+)
- PncC, Nicotinamide mononucleotide deamidase (COG1546; EC 3.5.1.42): MOO44_RS08030 (WP_260116603.1, 157 aa)
  beta-nicotinamide D-ribonucleotide + H2O = nicotinate beta-D-ribonucleotide + NH4(+)
Not found in this genome: NadB (COG0029), NadA (COG0379), NadC (COG0157), NadR (COG1056), NadR3 (COG3172)
